L-asparagine biosynthesis in Duncaniella dubosii

Class: Amino-acid biosynthesis. Proteins placed by automatic annotation (unreviewed entries).

Sub-pathway: L-asparagine from L-aspartate (ammonia route)
Step 1 of 1: aspartate--ammonia ligase (EC 6.3.1.1). Genes: asnA (E7747_12590, A0A4P7W4R6)
  L-aspartate + NH4(+) + ATP = L-asparagine + AMP + diphosphate + H(+) [RHEA:11372]
